Pathway: Acarbose and validamycin biosynthesis - Coraliomargarita algicola
KEGG pathway calg00525
Organism: Coraliomargarita algicola (Prokaryotes > Bacteria > Verrucomicrobiota > Coraliomargarita)
The steps and any description are KEGG's general ones. This genome's genes are matched to them by orthology.
Only part of this genome's gene assignments is listed here.
Class: Metabolism > Biosynthesis of other secondary metabolites

Reactions:
D-Glucose 1-phosphate => dTDP-glucose. dTTP + D-Glucose 1-phosphate <=> Diphosphate + dTDP-glucose (R02328, EC 2.7.7.24). Catalysed by glucose-1-phosphate thymidylyltransferase: rfbA (SH580_16315).
dTDP-glucose => dTDP-4-oxo-6-deoxy-D-glucose. dTDP-glucose <=> dTDP-4-oxo-6-deoxy-D-glucose + H2O (R06513, EC 4.2.1.46). Catalysed by dTDP-glucose 4,6-dehydratase: rfbB (SH580_16310).
